Peptidoglycan biosynthesis in Streptomyces alboflavus

Class: Cell wall biogenesis. Proteins placed by automatic annotation (unreviewed entries).

Member: D-alanine--D-alanine ligase (EC 6.3.2.4). Genes: ddl (SMD44_06200, A0A1Z1WJV1)
  2 D-alanine + ATP = D-alanyl-D-alanine + ADP + phosphate + H(+) [RHEA:11224]
Member: UDP-N-acetylmuramate dehydrogenase (EC 1.3.1.98). Genes: murB (SMD44_05204, A0A1Z1WH11)
  UDP-N-acetyl-alpha-D-muramate + NADP(+) = UDP-N-acetyl-3-O-(1-carboxyvinyl)-alpha-D-glucosamine + NADPH + H(+) [RHEA:12248]
Member: UDP-N-acetylmuramoyl-L-alanine--D-glutamate ligase (EC 6.3.2.9). Genes: murD (SMD44_02289, A0A1Z1W8Y2)
  UDP-N-acetyl-alpha-D-muramoyl-L-alanine + D-glutamate + ATP = UDP-N-acetyl-alpha-D-muramoyl-L-alanyl-D-glutamate + ADP + phosphate + H(+) [RHEA:16429]
Member: UDP-N-acetylglucosamine 1-carboxyvinyltransferase (EC 2.5.1.7). Genes: murA (SMD44_03270, A0A1Z1WBT9)
  phosphoenolpyruvate + UDP-N-acetyl-alpha-D-glucosamine = UDP-N-acetyl-3-O-(1-carboxyvinyl)-alpha-D-glucosamine + phosphate [RHEA:18681]
Member: UDP-N-acetylmuramate--L-alanine ligase (EC 6.3.2.8). Genes: murC (SMD44_06661, A0A1Z1WLB6)
  UDP-N-acetyl-alpha-D-muramate + L-alanine + ATP = UDP-N-acetyl-alpha-D-muramoyl-L-alanine + ADP + phosphate + H(+) [RHEA:23372]
Member: UDP-N-acetylmuramoyl-L-alanyl-D-glutamate--2,6-diaminopimelate ligase (EC 6.3.2.13). Genes: murE (SMD44_02292, A0A1Z1W8Z0), murE (SMD44_03331, A0A1Z1WBT8)
  UDP-N-acetyl-alpha-D-muramoyl-L-alanyl-D-glutamate + meso-2,6-diaminopimelate + ATP = UDP-N-acetyl-alpha-D-muramoyl-L-alanyl-gamma-D-glutamyl-meso-2,6-diaminopimelate + ADP + phosphate + H(+) [RHEA:23676]
Member: UDP-N-acetylmuramoyl-tripeptide--D-alanyl-D-alanine ligase (EC 6.3.2.10). Genes: murF (SMD44_02291, A0A1Z1W8Y7), murF (SMD44_08971, A0A1Z1WSW5)
  D-alanyl-D-alanine + UDP-N-acetyl-alpha-D-muramoyl-L-alanyl-gamma-D-glutamyl-meso-2,6-diaminopimelate + ATP = UDP-N-acetyl-alpha-D-muramoyl-L-alanyl-gamma-D-glutamyl-meso-2,6-diaminopimeloyl-D-alanyl-D-alanine + ADP + phosphate + H(+) [RHEA:28374]
Member: phospho-N-acetylmuramoyl-pentapeptide-transferase (EC 2.7.8.13). Genes: mraY (SMD44_02290, A0A1Z1W8Y5)
  UDP-N-acetyl-alpha-D-muramoyl-L-alanyl-gamma-D-glutamyl-meso-2,6-diaminopimeloyl-D-alanyl-D-alanine + di-trans,octa-cis-undecaprenyl phosphate = di-trans,octa-cis-undecaprenyl diphospho-N-acetyl-alpha-D-muramoyl-L-alanyl-D-glutamyl-meso-2,6-diaminopimeloyl-D-alanyl-D-alanine + UMP [RHEA:28386]
Member: undecaprenyldiphospho-muramoylpentapeptide beta-N-acetylglucosaminyltransferase (EC 2.4.1.227). Genes: murG (SMD44_02287, A0A1Z1W8T2), murG (SMD44_05974, A0A1Z1WJL5)
  di-trans,octa-cis-undecaprenyl diphospho-N-acetyl-alpha-D-muramoyl-L-alanyl-D-glutamyl-meso-2,6-diaminopimeloyl-D-alanyl-D-alanine + UDP-N-acetyl-alpha-D-glucosamine = di-trans,octa-cis-undecaprenyl diphospho-[N-acetyl-alpha-D-glucosaminyl-(1->4)]-N-acetyl-alpha-D-muramoyl-L-alanyl-D-glutamyl-meso-2,6-diaminopimeloyl-D-alanyl-D-alanine + UDP + H(+) [RHEA:31227]
Member: lipid II isoglutaminyl synthase (glutamine-hydrolyzing) (EC 6.3.5.13); glutaminase (EC 3.5.1.2). Genes: gatD (SMD44_01188, A0A1Z1W5V4)
  beta-D-GlcNAc-(1->4)-Mur2Ac(oyl-L-Ala-gamma-D-Glu-L-Lys-D-Ala-D-Ala)-di-trans,octa-cis-undecaprenyl diphosphate + L-glutamine + ATP + H2O = beta-D-GlcNAc-(1->4)-Mur2Ac(oyl-L-Ala-D-isoglutaminyl-L-Lys-D-Ala-D-Ala)-di-trans,octa-cis-undecaprenyl diphosphate + L-glutamate + ADP + phosphate + H(+) [RHEA:57928]
  L-glutamine + H2O = L-glutamate + NH4(+) [RHEA:15889]
Member: lipid II isoglutaminyl synthase (glutamine-hydrolyzing) (EC 6.3.5.13). Genes: murT (SMD44_01187, A0A1Z1W5Z2)
  beta-D-GlcNAc-(1->4)-Mur2Ac(oyl-L-Ala-gamma-D-Glu-L-Lys-D-Ala-D-Ala)-di-trans,octa-cis-undecaprenyl diphosphate + L-glutamine + ATP + H2O = beta-D-GlcNAc-(1->4)-Mur2Ac(oyl-L-Ala-D-isoglutaminyl-L-Lys-D-Ala-D-Ala)-di-trans,octa-cis-undecaprenyl diphosphate + L-glutamate + ADP + phosphate + H(+) [RHEA:57928]
  beta-D-GlcNAc-(1->4)-Mur2Ac(oyl-L-Ala-gamma-D-O-P-Glu-L-Lys-D-Ala-D-Ala)-di-trans,octa-cis-undecaprenyl diphosphate + NH4(+) = beta-D-GlcNAc-(1->4)-Mur2Ac(oyl-L-Ala-D-isoglutaminyl-L-Lys-D-Ala-D-Ala)-di-trans,octa-cis-undecaprenyl diphosphate + phosphate + H(+) [RHEA:57932]
  beta-D-GlcNAc-(1->4)-Mur2Ac(oyl-L-Ala-gamma-D-Glu-L-Lys-D-Ala-D-Ala)-di-trans,octa-cis-undecaprenyl diphosphate + ATP = beta-D-GlcNAc-(1->4)-Mur2Ac(oyl-L-Ala-gamma-D-O-P-Glu-L-Lys-D-Ala-D-Ala)-di-trans,octa-cis-undecaprenyl diphosphate + ADP [RHEA:59488]
Other members. Genes: SMD44_02361 (A0A1Z1W966), SMD44_03260 (A0A1Z1WBS5), SMD44_03258 (A0A1Z1WBT7), SMD44_03572 (A0A1Z1WCG2), SMD44_05459 (A0A1Z1WHX2), SMD44_05536 (A0A1Z1WHZ7), SMD44_06049 (A0A1Z1WJE7), SMD44_06050 (A0A1Z1WJL2), SMD44_06963 (A0A1Z1WMB6), SMD44_08377 (A0A1Z1WR54)
